Phytohormone action > auxin
Oryza sativa Kitaake, MapMan bin assignment (PLAZA 5.0)

Identifier: 11.2
Parent bin: Phytohormone action
Child terms with annotated genes: Phytohormone action > auxin > biosynthesis (18); Phytohormone action > auxin > perception and signal transduction (45); Phytohormone action > auxin > conjugation and degradation (15); Phytohormone action > auxin > transport (29)

Phytohormone action > auxin > biosynthesis (18):
- OsKitaake05g235100
- OsKitaake03g048300
- OsKitaake01g049100
- OsKitaake01g123300
- OsKitaake12g061000
- OsKitaake12g144600
- OsKitaake07g122000
- OsKitaake01g123500
- OsKitaake05g051300
- OsKitaake11g068400
- OsKitaake11g068800
- OsKitaake01g087800
- OsKitaake04g008200
- OsKitaake01g314500
- OsKitaake02g120300
- OsKitaake01g259500
- OsKitaake04g012000
- OsKitaake04g008300

Phytohormone action > auxin > perception and signal transduction (45):
- OsKitaake04g289800
- OsKitaake01g065200
- OsKitaake01g319400
- OsKitaake02g373700
- OsKitaake08g041200
- OsKitaake11g077100
- OsKitaake06g067600
- OsKitaake02g315300
- OsKitaake01g277300
- OsKitaake03g333600
- OsKitaake06g272200
- OsKitaake02g033800
- OsKitaake08g007000
- OsKitaake01g130900
- OsKitaake02g097900
- OsKitaake05g037900
- OsKitaake12g201900
- OsKitaake06g047800
- OsKitaake01g456200
- OsKitaake11g076700
- OsKitaake05g060400
- OsKitaake02g384000
- OsKitaake03g264900
- OsKitaake11g076800
- OsKitaake05g232300
- OsKitaake01g107100
- OsKitaake01g055600
- OsKitaake12g201800
- OsKitaake03g264800
- OsKitaake09g172200
- OsKitaake06g149900
- OsKitaake03g114900
- OsKitaake06g203500
- OsKitaake02g340900
- OsKitaake11g145300
- OsKitaake05g080900
- OsKitaake07g053800
- OsKitaake03g375400
- OsKitaake06g142500
- OsKitaake05g055700
- OsKitaake01g092200
- OsKitaake05g260300
- OsKitaake03g068200
- OsKitaake04g110500
- OsKitaake08g216000

Phytohormone action > auxin > conjugation and degradation (15):
OsKitaake01g336900, OsKitaake01g351700, OsKitaake02g228700, OsKitaake04g167900, OsKitaake04g298700, OsKitaake04g299900, OsKitaake04g300100, OsKitaake04g300200, OsKitaake05g203200, OsKitaake06g136766, OsKitaake06g136900, OsKitaake07g214000, OsKitaake11g009400, OsKitaake12g013200, OsKitaake12g013300

Phytohormone action > auxin > transport (29):
- OsKitaake05g209200
- OsKitaake11g012150
- OsKitaake03g268400
- OsKitaake09g156500
- OsKitaake09g018000
- OsKitaake01g449600
- OsKitaake12g211200
- OsKitaake07g108733
- OsKitaake04g281900
- OsKitaake06g090600
- OsKitaake01g052900
- OsKitaake05g274300
- OsKitaake08g223400
- OsKitaake11g021900
- OsKitaake01g377900
- OsKitaake01g367400
- OsKitaake01g258400
- OsKitaake12g026000
- OsKitaake02g330200
- OsKitaake11g012100
- OsKitaake09g192832
- OsKitaake03g285933
- OsKitaake09g192700
- OsKitaake08g058500
- OsKitaake01g302700
- OsKitaake04g154500
- OsKitaake09g192900
- OsKitaake06g240300
- OsKitaake09g148300
